Organism: Carpinus fangiana
Source: MapMan bin assignment (PLAZA 5.0)

Genes assigned to this bin (3):
- Cfa009968
- Cfa013940
- Cfa016670

MapMan bin: RNA biosynthesis > transcriptional regulation > transcription factor (E2F)
Identifier: 15.5.10
Parent bin: RNA biosynthesis > transcriptional regulation
